# CCR9
Organism: Canis lupus familiaris

Ligands in cell-cell communication lists:
- CCL25 (C-C motif chemokine 25): listed by ConnectomeDB2025; inferred from the human pair; PMID 10229797, 10498628, 11159507